# O-Antigen nucleotide sugar biosynthesis - Streptomyces vietnamensis
KEGG pathway svt00541
Organism: Streptomyces vietnamensis (Prokaryotes > Bacteria > Actinomycetota > Streptomyces)
Derived from the reference map by orthology, which does not show that the pathway is active here.
Class: Metabolism > Glycan biosynthesis and metabolism

The O-antigen is a repetitive glycan polymer with a repeat unit of two to six sugar residues, and comprises the outermost and immunogenic domain of the lipopolysaccharide (map00540). Most of the sugar residues are derived from nucleotide sugars and the genes for their biosynthesis seem to be well conserved among Gram-negative bacterial species. They include UDP-sugars synthesized from Glc-1P via UDP-Glc or from GlcNAc-1P via UDP-GlcNAc, GDP-sugars synthesized from Fru-6P via GDP-Man, and dTDP-sugars and CDP-sugars synthesized from Glc-1P via dTDP-Glc and CDP-Glc, respectively. CMP-sugars are also synthesized from UDP-GlcNAc. The O-antigen nucleotide sugar biosynthesis genes often form gene clusters with glycosyltransferase genes and other processing genes such as for translocation and polymerization.

dTDP-L-Rha biosynthesis, Glc-1P => dTDP-L-Rha (module M00793, complete in this genome):
Step 1: D-Glucose 1-phosphate => dTDP-glucose. dTTP + D-Glucose 1-phosphate <=> Diphosphate + dTDP-glucose (R02328, EC 2.7.7.24). Catalysed by glucose-1-phosphate thymidylyltransferase: SVTN_18860.
Step 2: dTDP-glucose => dTDP-4-oxo-6-deoxy-D-glucose. dTDP-glucose <=> dTDP-4-oxo-6-deoxy-D-glucose + H2O (R06513, EC 4.2.1.46). Catalysed by dTDP-glucose 4,6-dehydratase: SVTN_18855.
Step 3: dTDP-4-oxo-6-deoxy-D-glucose <=> dTDP-4-dehydro-beta-L-rhamnose (R06514, EC 5.1.3.13). Catalysed by dTDP-4-dehydrorhamnose 3,5-epimerase: SVTN_36010.
Step 4: dTDP-4-dehydro-beta-L-rhamnose => dTDP-L-rhamnose. dTDP-L-rhamnose + NADP+ <=> dTDP-4-dehydro-beta-L-rhamnose + NADPH + H+ (R02777, EC 1.1.1.133). Catalysed by dTDP-4-dehydrorhamnose reductase: SVTN_22060.

Further reactions:
UDP-glucose => UDP-glucuronate. UDP-glucose + H2O + 2 NAD+ <=> UDP-glucuronate + 2 NADH + 2 H+ (R00286, EC 1.1.1.22). Catalysed by UDPglucose 6-dehydrogenase: SVTN_14885.
N-Acetyl-D-mannosamine 6-phosphate <=> N-Acetylneuraminate 9-phosphate. N-Acetylneuraminate 9-phosphate + Orthophosphate <=> N-Acetyl-D-mannosamine 6-phosphate + Phosphoenolpyruvate + H2O (R04435, EC 2.5.1.56). Catalysed by N-acetylneuraminate synthase: SVTN_23655.
D-Glucose 1-phosphate <=> CDP-glucose. CTP + D-Glucose 1-phosphate <=> Diphosphate + CDP-glucose (R00956, EC 2.7.7.33). Catalysed by glucose-1-phosphate cytidylyltransferase: SVTN_36045.
UDP-N-acetyl-alpha-D-glucosamine => UDP-N-acetyl-2-amino-2-deoxy-D-glucuronate. UDP-N-acetyl-alpha-D-glucosamine + 2 NAD+ + H2O <=> UDP-N-acetyl-2-amino-2-deoxy-D-glucuronate + 2 NADH + 2 H+ (R00421, EC 1.1.1.136). Catalysed by UDP-N-acetyl-D-glucosamine dehydrogenase: SVTN_23215.
N-Acetyl-D-mannosamine => N-Acetylneuraminate. N-Acetylneuraminate + Orthophosphate <=> N-Acetyl-D-mannosamine + Phosphoenolpyruvate + H2O (R01804, EC 2.5.1.56). Catalysed by N-acetylneuraminate synthase: SVTN_23655.
D-Mannose 1-phosphate <=> GDP-mannose. GTP + D-Mannose 1-phosphate <=> Diphosphate + GDP-mannose (R00885, EC 2.7.7.13). Catalysed by mannose-1-phosphate guanylyltransferase: SVTN_14825; mannose-1-phosphate guanylyltransferase / phosphomannomutase: SVTN_06270.
D-Glucose 1-phosphate <=> UDP-glucose. UTP + D-Glucose 1-phosphate <=> Diphosphate + UDP-glucose (R00289, EC 2.7.7.9). Catalysed by UTP--glucose-1-phosphate uridylyltransferase: SVTN_15895.
N-Acetyl-alpha-D-glucosamine 1-phosphate => UDP-N-acetyl-alpha-D-glucosamine. UTP + N-Acetyl-alpha-D-glucosamine 1-phosphate <=> Diphosphate + UDP-N-acetyl-alpha-D-glucosamine (R00416, EC 2.7.7.23). Catalysed by bifunctional UDP-N-acetylglucosamine pyrophosphorylase / glucosamine-1-phosphate N-acetyltransferase: glmU (SVTN_15440).

Compounds on the reference map, across all species:
UDP-glucose; UDP-N-acetyl-alpha-D-glucosamine; UDP-alpha-D-galactose; D-Fructose 6-phosphate; GDP-mannose; D-Glucose 1-phosphate; CMP-N-acetylneuraminate; UDP-glucuronate; UDP-N-acetyl-D-galactosamine; N-Acetylneuraminate; D-Mannose 6-phosphate; GDP-L-fucose; CDP-glucose; UDP-D-galacturonate; D-Mannose 1-phosphate; N-Acetyl-D-mannosamine; dTDP-4-dehydro-beta-L-rhamnose; dTDP-glucose; UDP-N-acetyl-D-mannosamine; CDP-4-dehydro-6-deoxy-D-glucose; GDP-4-dehydro-6-deoxy-D-mannose; CDP-abequose; UDP-L-iduronate; GDP-6-deoxy-D-talose; GDP-6-deoxy-D-mannose; dTDP-6-deoxy-beta-L-talose; dTDP-L-rhamnose; CDP-3,6-dideoxy-D-glucose; CDP-3,6-dideoxy-D-mannose; UDP-alpha-D-galactofuranose; dTDP-4-amino-4,6-dideoxy-D-glucose; CDP-4-dehydro-3,6-dideoxy-D-glucose; dTDP-4-amino-4,6-dideoxy-D-galactose; N-Acetyl-alpha-D-glucosamine 1-phosphate; UDP-N-acetyl-2-amino-2-deoxy-D-glucuronate; UDP-2-acetamido-4-dehydro-2,6-dideoxyglucose; UDP-2-acetamido-4-amino-2,4,6-trideoxy-alpha-D-glucose; dTDP-4-acetamido-4,6-dideoxy-D-glucose; UDP-N-acetyl-D-mannosaminouronate; dTDP-D-fucose; dTDP-4-oxo-6-deoxy-D-glucose; dTDP-3-oxo-6-deoxy-D-glucose; dTDP-3-amino-3,6-dideoxy-D-glucose; UDP-N-acetyl-D-galactosaminuronic acid; CDP-4-dehydro-3,6-dideoxy-D-glucose epimer; CDP-ascarylose; UDP-2,3-diacetamido-2,3-dideoxy-alpha-D-glucuronate; UDP-2,3-diacetamido-2,3-dideoxy-alpha-D-mannuronate; UDP-2-acetamido-2,6-dideoxy-beta-L-arabino-hexos-4-ulose; dTDP-3-amino-3,6-dideoxy-alpha-D-galactopyranose; dTDP-3-dehydro-6-deoxy-alpha-D-galactopyranose; UDP-4-amino-4,6-dideoxy-N-acetyl-beta-L-altrosamine; UDP-2,4-bis(acetamido)-2,4,6-trideoxy-beta-L-altropyranose; 2,4-Bis(acetamido)-2,4,6-trideoxy-beta-L-altropyranose; Pseudaminic acid; CMP-pseudaminic acid; dTDP-3-acetamido-3,6-dideoxy-alpha-D-galactopyranose; UDP-2-acetamido-3-amino-2,3-dideoxy-alpha-D-glucuronate; UDP-2-acetamido-2-deoxy-alpha-D-ribo-hex-3-uluronate; dTDP-4-acetamido-4,6-dideoxy-alpha-D-galactose; GDP-4-dehydro-3,6-dideoxy-alpha-D-mannose; GDP-beta-L-colitose; GDP-4-amino-4,6-dideoxy-alpha-D-mannose; GDP-4-acetamido-4,6-dideoxy-alpha-D-mannose; dTDP-alpha-D-fucofuranose; UDP-2-acetamido-2,6-dideoxy-beta-L-talose; UDP-2-acetamido-2,6-dideoxy-beta-L-lyxo-4-hexulose; UDP-N-acetyl-beta-L-fucosamine; UDP-2-acetamido-2-deoxy-alpha-D-galacturonamide; UDP-2,3-dideoxy-2-acetamido-3-acetamidino-alpha-D-mannuronic acid; UDP-2-acetamido-4-(D-alanylamino)-2,4,6-trideoxy-alpha-D-glucopyranose; UDP-2-acetamido-4-(D-alanylamino)-2,4,6-trideoxy-alpha-D-mannopyranose; 2-Acetamido-4-(D-alanylamino)-2,4,6-trideoxy-D-mannopyranose; 5-N-Acetyl-7-N-(D-alanyl)-legionaminic acid; CMP-5-N-acetyl-7-N-(D-alanyl)-legionaminic acid; UDP-2,4-diacetamido-2,4,6-trideoxy-beta-L-idose; UDP-2,4-diacetamido-2,4,6-trideoxy-beta-L-gulose; 2,4-Diacetamido-2,4,6-trideoxy-beta-L-gulose; 5,7-Diacetamido-3,5,7,9-tetradeoxy-L-glycero-D-galacto-non-2-ulosonic acid; CMP-5,7-diacetamido-3,5,7,9-tetradeoxy-L-glycero-D-galacto-non-2-ulosonic acid; dTDP-3-acetamido-3,6-dideoxy-alpha-D-glucose; UDP-2-acetamido-2,6-dideoxy-beta-L-mannose; UDP-2-acetamido-2,6-dideoxy-beta-L-glucose; UDP-2-acetamido-2,6-dideoxy-alpha-D-galactose; UDP-2-acetamido-2,6-dideoxy-alpha-D-glucose; UDP-2,6-dideoxy-2-acetamidino-beta-L-galactose; UDP-4-amino-4,6-dideoxy-N-acetyl-beta-L-idosamine; GDP-N-formyl-alpha-D-perosamine; UDP-2-acetamido-4-amino-2,4,6-trideoxy-D-galactose; UDP-2-acetamido-2-deoxy-L-altruronic acid

Modules complete in this genome:
dTDP-L-Rha biosynthesis, Glc-1P => dTDP-L-Rha (M00793)

Related pathways:
Amino sugar and nucleotide sugar metabolism
